wogonin metabolism

Organism: Zea mays
Source: CornCyc table of 20230103 (computationally predicted pathway/genome database)

Identifier: PWY-7213
Pathway class: Flavone Biosynthesis
Evidence in the reference record: computational

Summary (from the reference record of this pathway):
Scutellaria baicalensis (Baikal skullcap), a species of the Lamiacea family, belongs to the 50 most important medicinal herbs used in traditional Chinese medicine. Especially the roots of this plant are rich on flavones which are characteristic tracer compounds in Scutellaria plants. The flavone aglycones and glucuronide baicalin, baicalein (see baicalein metabolism), wogonin 7-O-β-D-glucuronate and wogonin are the most extensively studied flavones from Scutellaria and have shown interesting pharmacological properties [PMID 20708926]. Wogonin has been shown its antitumor properties by inducing apoptosis in malignant cells [PMID 23371323], inhibits the hydrogen peroxide induced vascular permeability which may have therapeutic potential for treating breast cancer [PMID 23246481], showed neuro-protective properties in human neural stem cells [PMID 23063682] and has been successfully tested as agent against ocular diseases [PMID 22928823]. The metabolism of wogonin comprises 7-O-glucurosylation [PMID 10724177], deglucuronidation, [PMID 8593473], [PMID 10858442] and 7-O-glucosylation [PMID 10872235] reactions. In contrary to baicalein the 8-methylated flavone wogonin is not an accepted substrate for cell wall peroxidases and therefore not involved in the detoxification of hydrogen peroxide (see baicalein degradation (hydrogen peroxide detoxification)).

Steps:
1. UDP-α-D-glucuronate + wogonin => UDP + wogonin 7-O-β-D-glucuronate + H+ (EC 2.4.1.253; RXN-14060)
   no enzyme is linked to this step in the database
   follows step 2
2. wogonin 7-O-β-D-glucuronate + H2O => wogonin + D-glucopyranuronate (EC 3.2.1.167; RXN-14062)
   no enzyme is linked to this step in the database
3. wogonin + UDP-α-D-glucose => wogonin 7-O-β-D-glucoside + UDP + H+ (EC 2.4.1; RXN-14239)
   enzyme: wogonin 7-O-glucosyltransferase, encoded by Zm00001eb108580

Genes (1): Zm00001eb108580
